# RNA processing > RNA surveillance > exosome complex > associated co-factor activities

Organism: Micromonas commoda
Source: MapMan bin assignment (PLAZA 5.0)

RNA processing > RNA surveillance > exosome complex > associated co-factor activities > exoribonuclease (RRP6L) (1):
- MCO07G578

RNA processing > RNA surveillance > exosome complex > associated co-factor activities > exoribonuclease (Dis3/RRP44) (1):
- MCO02G146

RNA processing > RNA surveillance > exosome complex > associated co-factor activities > Nuclear Exosome Targeting (NEXT) activation complex (2):
- MCO10G391
- MCO11G945

RNA processing > RNA surveillance > exosome complex > associated co-factor activities > poly(A) RNA polymerase (TRF4) (1):
- MCO11G842

RNA processing > RNA surveillance > exosome complex > associated co-factor activities > SUPERKILLER (SKI) regulation complex (2):
MCO13G438 MCO07G050

Identifier: 16.4.1.2
Parent bin: RNA processing > RNA surveillance > exosome complex
Child terms with annotated genes: RNA processing > RNA surveillance > exosome complex > associated co-factor activities > exoribonuclease (RRP6L) (1); RNA processing > RNA surveillance > exosome complex > associated co-factor activities > exoribonuclease (Dis3/RRP44) (1); RNA processing > RNA surveillance > exosome complex > associated co-factor activities > Nuclear Exosome Targeting (NEXT) activation complex (2); RNA processing > RNA surveillance > exosome complex > associated co-factor activities > poly(A) RNA polymerase (TRF4) (1); RNA processing > RNA surveillance > exosome complex > associated co-factor activities > SUPERKILLER (SKI) regulation complex (2)
